Organism: Desulfofarcimen acetoxidans DSM 771. Proteins placed by automatic annotation (unreviewed entries).

Sub-pathway: L-glutamate 5-semialdehyde from L-glutamate
Step 1 of 2: glutamate 5-kinase (EC 2.7.2.11). Genes: proB (Dtox_3311, C8W5P2)
  L-glutamate + ATP = L-glutamyl 5-phosphate + ADP [RHEA:14877]
Step 2 of 2: glutamate-5-semialdehyde dehydrogenase (EC 1.2.1.41). Genes: proA (Dtox_2013, C8VYG7)
  L-glutamate 5-semialdehyde + phosphate + NADP(+) = L-glutamyl 5-phosphate + NADPH + H(+) [RHEA:19541]

Sub-pathway: L-proline from L-glutamate 5-semialdehyde
Step 1 of 1: pyrroline-5-carboxylate reductase (EC 1.5.1.2). Genes: proC (Dtox_1084, C8W4A2)
  L-proline + NAD(+) = (S)-1-pyrroline-5-carboxylate + NADH + 2 H(+) [RHEA:14105]
  L-proline + NADP(+) = (S)-1-pyrroline-5-carboxylate + NADPH + 2 H(+) [RHEA:14109]

Pathway: L-proline biosynthesis (amino-acid biosynthesis) in Desulfofarcimen acetoxidans DSM 771.
